Protoporphyrin-IX biosynthesis in Nocardioides kongjuensis

Class: Porphyrin-containing compound metabolism. Proteins placed by automatic annotation (unreviewed entries).

Sub-pathway: 5-aminolevulinate from L-glutamyl-tRNA(Glu)
Step 1 of 2: glutamyl-tRNA reductase (EC 1.2.1.70). Genes: hemA (BJ958_004557, A0A852RHJ2)
  (S)-4-amino-5-oxopentanoate + tRNA(Glu) + NADP(+) = L-glutamyl-tRNA(Glu) + NADPH + H(+) [RHEA:12344]
Step 2 of 2: glutamate-1-semialdehyde 2,1-aminomutase (EC 5.4.3.8). Genes: hemL (BJ958_004567, A0A852RHK9)
  (S)-4-amino-5-oxopentanoate = 5-aminolevulinate [RHEA:14265]

Sub-pathway: coproporphyrinogen-III from 5-aminolevulinate
Step 1 of 4: porphobilinogen synthase (EC 4.2.1.24). Genes: BJ958_004562 (A0A852RUY2)
  2 5-aminolevulinate = porphobilinogen + 2 H2O + H(+) [RHEA:24064]
Step 4 of 4: uroporphyrinogen decarboxylase (EC 4.1.1.37). Genes: hemE (BJ958_002855, A0A852RL21)
  uroporphyrinogen III + 4 H(+) = coproporphyrinogen III + 4 CO2 [RHEA:19865]
